L-lysine degradation via saccharopine pathway in Micromonas commoda

Class: Amino-acid degradation. Proteins placed by automatic annotation (unreviewed entries).

Sub-pathway: glutaryl-CoA from L-lysine
Step 6 of 6: dihydrolipoyllysine-residue succinyltransferase (EC 2.3.1.61). Genes: DLST (MICPUN_104943, C1EC30)
  N(6)-[(R)-dihydrolipoyl]-L-lysyl-[protein] + succinyl-CoA = N(6)-[(R)-S(8)-succinyldihydrolipoyl]-L-lysyl-[protein] + CoA [RHEA:15213]
